# Predicted complex FTH1-NCOA4-ZNF133-ZNF317
Organism: Homo sapiens
Complex Portal accession: CPX-13489

Components:
- FTH1 (Ferritin heavy chain, UniProt P02794)
- ZNF133 (Zinc finger protein 133, UniProt P52736)
- NCOA4 (Nuclear receptor coactivator 4, UniProt Q13772)
- ZNF317 (Zinc finger protein 317, UniProt Q96PQ6)

hu.MAP: huMAP3_03375.1
Evidence: machine learning method evidence used in automatic assertion (ECO:0008004)